Target: Igkv15-103
Organism: Mus musculus (translated from human by orthology)
Identifier: A0A140T8P3

Regulation collected from pathway and interaction resources:
1. Binding partners, no direction known: Igkv15-103 [DIP, HINT, IntAct; PMID 20462490, 18400753, 18768467, 24157440, 9990143]